A KEGG organism pathway
Organism: Caldicellulosiruptor changbaiensis (Prokaryotes > Bacteria > other Bacillota > Caldicellulosiruptor)
The steps and any description are KEGG's general ones. This genome's genes are matched to them by orthology.

## Reaction sequence 1
1. L-Serine => O-Acetyl-L-serine. L-Serine + Acetyl-CoA <=> O-Acetyl-L-serine + CoA (R00586, EC 2.3.1.30). Catalysed by serine O-acetyltransferase: cysE (ELD05_11375).
2. O-Acetyl-L-serine + Hydrogen sulfide => L-Cysteine. O-Acetyl-L-serine + Hydrogen sulfide <=> L-Cysteine + Acetate (R00897, EC 2.5.1.47). Catalysed by cysteine synthase: cysK (ELD05_07645).

## Further reactions
  Sulfate <=> Adenylyl sulfate. ATP + Sulfate <=> Diphosphate + Adenylyl sulfate (R00529, EC 2.7.7.4). Catalysed by sulfate adenylyltransferase subunit 1: ELD05_08140; sulfate adenylyltransferase subunit 2: ELD05_08145.
  Sulfite <=> Hydrogen sulfide. Hydrogen sulfide + 3 NADP+ + 3 H2O <=> Sulfite + 3 NADPH + 3 H+ (R00858, EC 1.8.1.2). Catalysed by anaerobic sulfite reductase subunit C: ELD05_08170; anaerobic sulfite reductase subunit A: asrA (ELD05_08130); anaerobic sulfite reductase subunit B: asrB (ELD05_08125).
  Adenylyl sulfate <=> Sulfite. AMP + Sulfite + FAD <=> Adenylyl sulfate + FADH2 (R08553, EC 1.8.99.2). Catalysed by adenylylsulfate reductase, subunit A: ELD05_08155; adenylylsulfate reductase, subunit B: ELD05_08150.
  3'-Phosphoadenylyl sulfate => Adenylyl sulfate. 3'-Phosphoadenylyl sulfate + H2O <=> Adenylyl sulfate + Orthophosphate (R00508, EC 3.1.3.7). Catalysed by bifunctional oligoribonuclease and PAP phosphatase NrnA: ELD05_05810.
  Sulfite <=> Hydrogen sulfide. Sulfite + 3 NADH + 3 H+ <=> Hydrogen sulfide + 3 NAD+ + 3 H2O (R10146). Catalysed by anaerobic sulfite reductase subunit C: ELD05_08170; anaerobic sulfite reductase subunit A: asrA; anaerobic sulfite reductase subunit B: asrB.
  L-Homoserine => O-Succinyl-L-homoserine. Succinyl-CoA + L-Homoserine <=> CoA + O-Succinyl-L-homoserine (R01777, EC 2.3.1.46). Catalysed by homoserine O-acetyltransferase/O-succinyltransferase: ELD05_08560.

## Other genes on the map
  ELD05_08200: aliphatic sulfonate ABC transporter substrate-binding protein [K15553]
  ELD05_08190: ABC transporter permease [K15554]
  ELD05_08195: ABC transporter ATP-binding protein [K15555; EC 7.6.2.14]

The pathway described above: Sulfur metabolism - Caldicellulosiruptor changbaiensis
KEGG pathway ccha00920
Class: Metabolism > Energy metabolism

## Modules complete in this genome
  Cysteine biosynthesis, serine => cysteine (M00021)
